# Protein modification > glycosylation > N-linked glycosylation > dolichol-phosphate-linked oligosaccharide precursor assembly > ALG13-ALG14 UDP-N-acetylglucosamine transferase heterodimer

Organism: Aquilegia oxysepala
Source: MapMan bin assignment (PLAZA 5.0)

Protein modification > glycosylation > N-linked glycosylation > dolichol-phosphate-linked oligosaccharide precursor assembly > ALG13-ALG14 UDP-N-acetylglucosamine transferase heterodimer > catalytic component ALG13 (3):
Aqoxy7G01925, Aqoxy4G02160, Aqoxy5G02271

Protein modification > glycosylation > N-linked glycosylation > dolichol-phosphate-linked oligosaccharide precursor assembly > ALG13-ALG14 UDP-N-acetylglucosamine transferase heterodimer > membrane-anchor component ALG14 (1):
Aqoxy3G02543

Identifier: 18.1.1.4.2
Parent bin: Protein modification > glycosylation > N-linked glycosylation > dolichol-phosphate-linked oligosaccharide precursor assembly
Child terms with annotated genes: Protein modification > glycosylation > N-linked glycosylation > dolichol-phosphate-linked oligosaccharide precursor assembly > ALG13-ALG14 UDP-N-acetylglucosamine transferase heterodimer > catalytic component ALG13 (3); Protein modification > glycosylation > N-linked glycosylation > dolichol-phosphate-linked oligosaccharide precursor assembly > ALG13-ALG14 UDP-N-acetylglucosamine transferase heterodimer > membrane-anchor component ALG14 (1)
